Tetrahydrofolate biosynthesis in Priestia aryabhattai

Class: Cofactor biosynthesis. Proteins placed by automatic annotation (unreviewed entries).

Sub-pathway: 2-amino-4-hydroxy-6-hydroxymethyl-7,8-dihydropteridine diphosphate from 7,8-dihydroneopterin triphosphate
Step 3 of 4: dihydroneopterin aldolase (EC 4.1.2.25). Genes: HNP21_006002 (A0A7W3RI12)
  7,8-dihydroneopterin = 6-hydroxymethyl-7,8-dihydropterin + glycolaldehyde [RHEA:10540]
Step 4 of 4: 2-amino-4-hydroxy-6-hydroxymethyldihydropteridine diphosphokinase (EC 2.7.6.3). Genes: HNP21_006003 (A0A7W3NHA2)
  6-hydroxymethyl-7,8-dihydropterin + ATP = (7,8-dihydropterin-6-yl)methyl diphosphate + AMP + H(+) [RHEA:11412]

Sub-pathway: 7,8-dihydrofolate from 2-amino-4-hydroxy-6-hydroxymethyl-7,8-dihydropteridine diphosphate and 4-aminobenzoate
Step 1 of 2: dihydropteroate synthase (EC 2.5.1.15). Genes: HNP21_002179 (A0A7W3N9U2)
  (7,8-dihydropterin-6-yl)methyl diphosphate + 4-aminobenzoate = 7,8-dihydropteroate + diphosphate [RHEA:19949]

Sub-pathway: 5,6,7,8-tetrahydrofolate from 7,8-dihydrofolate
Step 1 of 1: dihydrofolate reductase (EC 1.5.1.3). Genes: HNP21_003964 (A0A7W3ND85)
  (6S)-5,6,7,8-tetrahydrofolate + NADP(+) = 7,8-dihydrofolate + NADPH + H(+) [RHEA:15009]
